Cell cycle organisation > germline development > male germ cell division
Medicago truncatula, MapMan bin assignment (PLAZA 5.0)

Identifier: 13.7.1
Parent bin: Cell cycle organisation > germline development
Child terms with annotated genes: Cell cycle organisation > germline development > male germ cell division > transcription factor (DUO1) (2); Cell cycle organisation > germline development > male germ cell division > regulatory factor (DAZ) (2); Cell cycle organisation > germline development > male germ cell division > regulatory factor (DUO3) (1); Cell cycle organisation > germline development > male germ cell division > E3 ubiquitin protein ligase (APD) (3)

Cell cycle organisation > germline development > male germ cell division > transcription factor (DUO1) (2):
Medtr4g029540, Medtr8g006470

Cell cycle organisation > germline development > male germ cell division > regulatory factor (DAZ) (2):
Medtr5g099040, Medtr5g062300

Cell cycle organisation > germline development > male germ cell division > regulatory factor (DUO3) (1):
- Medtr2g023280

Cell cycle organisation > germline development > male germ cell division > E3 ubiquitin protein ligase (APD) (3):
- Medtr1g018650
- Medtr7g068580
- Medtr3g463920
